A KEGG organism pathway
Organism: Ruminococcus lactaris (Prokaryotes > Bacteria > Clostridia > Mediterraneibacter)
Genes are placed on KEGG's reference pathway by orthology. The organism may not use every step.

Reactions:
2-Phosphoglycolate => Glycolate. 2-Phosphoglycolate + H2O <=> Glycolate + Orthophosphate (R01334, EC 3.1.3.18). Catalysed by phosphoglycolate phosphatase: NQ541_07165, NQ541_07185, NQ541_07440.
Glycine => L-Serine. 5,10-Methylenetetrahydrofolate + Glycine + H2O <=> Tetrahydrofolate + L-Serine (R00945, EC 2.1.2.1). Catalysed by glycine hydroxymethyltransferase: NQ541_04395.
Acetyl-CoA + Oxaloacetate <=> Citrate. Citrate + CoA <=> Acetyl-CoA + H2O + Oxaloacetate (R00351, EC 2.3.3.1). Catalysed by citrate synthase: NQ541_01255, NQ541_11740.
Citrate <=> cis-Aconitate. Citrate <=> cis-Aconitate + H2O (R01325, EC 4.2.1.3). Catalysed by aconitate hydratase: NQ541_00870.
cis-Aconitate <=> Isocitrate. Isocitrate <=> cis-Aconitate + H2O (R01900, EC 4.2.1.3). Catalysed by aconitate hydratase: NQ541_00870.
L-Glutamate => L-Glutamine. ATP + L-Glutamate + Ammonia <=> ADP + Orthophosphate + L-Glutamine (R00253, EC 6.3.1.2). Catalysed by glutamine synthetase: NQ541_01345, NQ541_01670.
D-Glycerate => 2-Phospho-D-glycerate. D-Glycerate + ATP <=> 2-Phospho-D-glycerate + ADP (R08572, EC 2.7.1.165). Catalysed by glycerate 2-kinase: NQ541_11105.
Ethylene glycol <=> Glycolaldehyde. Ethylene glycol + NAD+ <=> Glycolaldehyde + NADH + H+ (R01781, EC 1.1.1.77). Catalysed by lactaldehyde reductase: fucO (NQ541_02515).

This pathway is Glyoxylate and dicarboxylate metabolism - Ruminococcus lactaris.
KEGG pathway rlr00630
Class: Metabolism > Carbohydrate metabolism
